Propanoate metabolism - Rickettsia japonica
KEGG pathway rja00640
Organism: Rickettsia japonica (Prokaryotes > Bacteria > Alphaproteobacteria > Rickettsia)
Genes are placed on KEGG's reference pathway by orthology. The organism may not use every step.
Class: Metabolism > Carbohydrate metabolism

[Reactions]
  Propanoyl-CoA => (S)-Methylmalonyl-CoA. ATP + Propanoyl-CoA + HCO3- <=> ADP + Orthophosphate + (S)-Methylmalonyl-CoA (R01859, EC 6.4.1.3). Catalysed by propionyl-CoA carboxylase alpha subunit: accC (RJP_0687); propionyl-CoA carboxylase beta subunit: pccB (RJP_0686).
  (Z)-But-2-ene-1,2,3-tricarboxylate <=> (2S,3R)-3-Hydroxybutane-1,2,3-tricarboxylate. (2S,3R)-3-Hydroxybutane-1,2,3-tricarboxylate <=> (Z)-But-2-ene-1,2,3-tricarboxylate + H2O (R04425, EC 4.2.1.99). Catalysed by aconitate hydratase A / 2-methylisocitrate dehydratase: acnA (RJP_0910).
  Propanoyl phosphate <=> Propanoyl-CoA. Propanoyl-CoA + Orthophosphate <=> Propanoyl phosphate + CoA (R00921, EC 2.3.1.8). Catalysed by phosphate acetyltransferase: RJP_0113.
  Enzyme N6-(dihydrolipoyl)lysine => Enzyme N6-(lipoyl)lysine. Enzyme N6-(dihydrolipoyl)lysine + NAD+ <=> Enzyme N6-(lipoyl)lysine + NADH + H+ (R07618, EC 1.8.1.4). Catalysed by dihydrolipoyl dehydrogenase: lpdA2 (RJP_0556), pdhD (RJP_0916).
  Succinate <=> Succinyl-CoA. ATP + Succinate + CoA <=> ADP + Orthophosphate + Succinyl-CoA (R00405, EC 6.2.1.5). Catalysed by succinyl-CoA synthetase alpha subunit: sucD (RJP_0463); succinyl-CoA synthetase beta subunit: sucC (RJP_0464).
